Organism: Galdieria sulphuraria
Source: MapMan bin assignment (Mercator4 X4, Ensembl Plants 39)

Pathogen effector (1):
- Gasu_55430 (lysophospholipase II)

Systemic acquired resistance (1):
- Gasu_28040 (ornithine cyclodeaminase)

Tobamovirus multiplication (1):
Gasu_03620

MapMan bin: External stimuli response > biotic stress
Identifier: 26.6
Parent bin: External stimuli response
Child terms with annotated genes: External stimuli response > biotic stress > pathogen effector (1); External stimuli response > biotic stress > systemic acquired resistance (SAR) (1); External stimuli response > biotic stress > tobamovirus multiplication (1)
